Catalytic cycle of mammalian flavin-containing monooxygenases (FMOs)
Pan troglodytes pathway, WikiPathways WP688
This pathway was inferred from Homo sapiens pathway WP688.gpml (WP688_r141041) with a 100.0% conversion rate.
Classified as: cellular detoxification pathway

Flavin-containing monooxygenases are a group of enzymes that catalyze the oxygenation of substrates, mostly soft nucleophiles via the cofactor flavin. In the catalytic cycle, FMO binds to NADPH and to FAD, causing the reduction of FAD to FADH2. Next, molecular oxygen binds to the complex and is reduced to a hydroperoxide form, called 4a-hydroperoxyflavin. This complex is stable in the absence of a substrate. When a substrate is present, the distal O-atom of the complex is transferred to the substrate yielding an oxygenated product and leaving the flavincomplex 4a-hydroxyflavin that breaks down releasing water. At the end of the cycle, NADP+ is released resulting in FAD as the flavin form to start a next cycle.  
In contrast to cytochrome P450 enzymes, FMOs are generally not induced or inhibited by xenobiotic substances. The five human FMOs are tissue specific: FMO1 is present in the human fetal liver and the adult kidney, FMO2 is present in the lung and FMO3 is present in the adult liver.

Interactions:
- Substrate leads to Substrate-O
- O₂ -- NADP+:FAD-OOH complex
- NADP+:FAD-OOH complex leads to NADP+:FAD-OH complex (promoted by FMO2:FMO3:FMO1:FMO5:FMO4 complex)
- NADP+:FAD-OH complex leads to H₂O
- NADP+:FAD-OH complex leads to NADP+:FAD complex (promoted by FMO2:FMO3:FMO1:FMO5:FMO4 complex)
- NADP+:FAD complex leads to NADP+
- NADP+:FAD complex leads to FAD (promoted by FMO2:FMO3:FMO1:FMO5:FMO4 complex)
- FAD leads to NADP+:FADH2 complex (promoted by FMO2:FMO3:FMO1:FMO5:FMO4 complex)
- NADP+:FADH2 complex leads to NADP+:FAD-OOH complex (promoted by FMO2:FMO3:FMO1:FMO5:FMO4 complex)
- NADP+:FADH2 complex -- NADPH
- H⁺ -- NADP+:FADH2 complex

Genes and proteins (5): FMO2, FMO3, FMO1, FMO5, FMO4

Metabolites: H₂O (HMDB0002111), NADP+ (HMDB0000217), O₂ (HMDB0001377), FAD-OH (PubChem-compound 4369241), NADPH (HMDB0000221), FAD (HMDB0001248), FADH2 (CHEBI:17877), FAD-OOH, H⁺ (CHEBI:15378)

Diagram labels: Endoplasmic reticulum
Notes on components:
- FAD-OOH: Hydroperoxyflavone
References:
- Cashman JR et al. (2006) Human flavin-containing monooxygenases. Annu Rev Pharmacol Toxicol. PMID 16402899
- Poulsen LL et al. (1995) Multisubstrate flavin-containing monooxygenases: applications of mechanism to specificity. Chem Biol Interact. PMID 7720105
- Hines RN et al. (1994) The mammalian flavin-containing monooxygenases: molecular characterization and regulation of expression. Toxicol Appl Pharmacol. PMID 8128486
- Cashman JR (2005) Some distinctions between flavin-containing and cytochrome P450 monooxygenases. Biochem Biophys Res Commun. PMID 16112078
- Elfarra AA et al. (2005) Potential roles of flavin-containing monooxygenases in sulfoxidation reactions of l-methionine, N-acetyl-l-methionine and peptides containing l-methionine. Biochim Biophys Acta. PMID 15680226
- Krueger SK et al. (2005) Mammalian flavin-containing monooxygenases: structure/function, genetic polymorphisms and role in drug metabolism. Pharmacol Ther. PMID 15922018
- Phillips IR et al. (2008) Flavin-containing monooxygenases: mutations, disease and drug response. Trends Pharmacol Sci. PMID 18423897
- Ziegler DM (1990) Flavin-containing monooxygenases: enzymes adapted for multisubstrate specificity. Trends Pharmacol Sci. PMID 2203193